One subsystem of 10090 (GEMsforTrophicLevels), a genome-scale metabolic model of Mus musculus: 12 reactions and 6 genes.

1. Stearoyl Coenzyme A 9-Desaturase, EC 1.14.19.1
   H+ + myristoyl-CoA + NADPH + O2 -> (9E)-tetradecenoyl-CoA + 2 H2O + NADP+  (cytosol)
   Genes: Scd2 or Scd4

2. Stearoyl Coenzyme A 9-Desaturase, EC 1.14.19.1
   H+ + myristoyl-CoA + NADPH + O2 -> (7Z)-tetradecenoyl-CoA + 2 H2O + NADP+  (cytosol)
   Genes: Scd2 or Scd4

3. Stearoyl Coenzyme A 9-Desaturase, EC 1.14.19.1
   H+ + myristoyl-CoA + NADPH + O2 -> 5-tetradecenoyl-CoA + 2 H2O + NADP+  (cytosol)
   Genes: Scd2 or Scd4

4. HMR_2286, EC 1.14.19.1
   H+ + NADPH + O2 + palmitoyl-CoA -> 2 H2O + NADP+ + palmitoleoyl-CoA  (cytosol)
   Genes: Scd2 or Scd4

5. Stearoyl Coenzyme A 9-Desaturase, EC 1.14.19.1
   H+ + NADPH + O2 + palmitoyl-CoA -> 7-hexadecenoyl-CoA + 2 H2O + NADP+  (cytosol)
   Genes: Scd2 or Scd4

6. Stearoyl Coenzyme A 9-Desaturase, EC 1.14.19.1
   H+ + NADPH + O2 + stearoyl-CoA -> (13Z)-octadecenoyl-CoA + 2 H2O + NADP+  (cytosol)
   Genes: Scd2 or Scd4

7. Stearoyl Coenzyme A 9-Desaturase, EC 1.14.19.1
   H+ + NADPH + O2 + stearoyl-CoA -> cis-vaccenoyl-CoA + 2 H2O + NADP+  (cytosol)
   Genes: Scd2 or Scd4

8. HMR_2294, EC 1.14.19.1
   H+ + NADPH + O2 + stearoyl-CoA -> 2 H2O + NADP+ + oleoyl-CoA  (cytosol)
   Genes: Scd2 or Fads6 or Scd4

9. HMR 2359, EC 1.14.19.-
   H+ + NADPH + O2 + oleoyl-CoA -> (6Z,9Z)-octadecadienoyl-CoA + 2 H2O + NADP+  (cytosol)
   Genes: Fads1 or Fads3 or Fads2

10. Stearoyl Coenzyme A 9-Desaturase, EC 1.14.19.1
   H+ + NADPH + O2 + stearoyl-CoA -> (9E)-octadecenoyl-CoA + 2 H2O + NADP+  (cytosol)
   Genes: Scd2 or Scd4

11. Stearoyl Coenzyme A 9-Desaturase, EC 1.14.19.1
   H+ + NADPH + O2 + stearoyl-CoA -> (7Z)-octadecenoyl-CoA + 2 H2O + NADP+  (cytosol)
   Genes: Scd2 or Scd4

12. HMR 2365, EC 1.14.19.-
   (8Z,11Z)-eicosadienoyl-CoA + H+ + NADPH + O2 -> (5Z,8Z,11Z)-eicosatrienoyl-CoA + 2 H2O + NADP+  (cytosol)
   Genes: Fads1 or Fads3 or Fads2

Genes: Scd2, Scd4, Fads6, Fads1, Fads3, Fads2

Subsystem: Fatty acid desaturation (even-chain)